M569_00373 targets
Genlisea aurea, PlantRegMap

Method: promoter scan with the factor's binding motif, no further support

Genes with the motif in their promoter (111):
M569_00250, M569_00747, M569_00934, M569_01426, M569_01444, M569_01579, M569_01678, M569_02046, M569_02264, M569_02294, M569_02473, M569_02530, M569_02588, M569_02684, M569_02883, M569_02924, M569_02971, M569_03015, M569_03195, M569_03289, M569_03330, M569_03337, M569_03341, M569_03435, M569_03538,
M569_03545, M569_03850, M569_03939, M569_04384, M569_04395, M569_04396, M569_04511, M569_04545, M569_04564, M569_04782, M569_04875, M569_04966, M569_05282, M569_05465, M569_05546, M569_05804, M569_05867, M569_05884, M569_06092, M569_06096, M569_06317, M569_06689, M569_06828, M569_06891, M569_06927,
M569_07159, M569_07428, M569_07681, M569_07859, M569_08038, M569_09111, M569_09123, M569_09290, M569_09304, M569_09345, M569_09503, M569_09753, M569_09760, M569_09916, M569_10064, M569_10158, M569_10225, M569_10311, M569_10347, M569_10487, M569_10488, M569_10803, M569_11012, M569_11025, M569_11076,
M569_11265, M569_11512, M569_11541, M569_11598, M569_11618, M569_11747, M569_12346, M569_12350, M569_12454, M569_12530, M569_12533, M569_12913, M569_12956, M569_13240, M569_13294, M569_13521, M569_13638, M569_13646, M569_13815, M569_13906, M569_14283, M569_14423, M569_14495, M569_14569, M569_14681,
M569_15092, M569_15354, M569_15407, M569_15477, M569_15510, M569_15627, M569_16299, M569_16908, M569_16991, M569_17164, M569_17187
